Glycerolipid metabolism - Microvirgula aerodenitrificans
KEGG pathway maer00561
Organism: Microvirgula aerodenitrificans (Prokaryotes > Bacteria > Betaproteobacteria > Microvirgula)
The steps and any description are KEGG's general ones. This genome's genes are matched to them by orthology.
Class: Metabolism > Lipid metabolism

Reactions
1-Acyl-sn-glycerol 3-phosphate => Phosphatidate. Phosphatidate + CoA <=> 1-Acyl-sn-glycerol 3-phosphate + Acyl-CoA (R02241, EC 2.3.1.51). Catalysed by 1-acyl-sn-glycerol-3-phosphate acyltransferase: DAI18_09070, DAI18_12325.
1-Acylglycerol => Glycerol. 1-Acylglycerol + H2O <=> Glycerol + Fatty acid (R01351, EC 3.1.1.23). Catalysed by acylglycerol lipase: DAI18_00890.
Glycerol => sn-Glycerol 3-phosphate. ATP + Glycerol <=> ADP + sn-Glycerol 3-phosphate (R00847, EC 2.7.1.30). Catalysed by glycerol kinase: glpK (DAI18_05450).
Acyl phosphate + sn-Glycerol 3-phosphate => 1-Acyl-sn-glycerol 3-phosphate. Acyl phosphate + sn-Glycerol 3-phosphate <=> 1-Acyl-sn-glycerol 3-phosphate + Orthophosphate (R12241, EC 2.3.1.275). Catalysed by acyl phosphate:glycerol-3-phosphate acyltransferase: DAI18_09905.
1,2-Diacyl-sn-glycerol => Phosphatidate. ATP + 1,2-Diacyl-sn-glycerol <=> ADP + Phosphatidate (R02240, EC 2.7.1.107). Catalysed by diacylglycerol kinase (ATP): DAI18_15080.
D-Glycerate => 2-Phospho-D-glycerate. D-Glycerate + ATP <=> 2-Phospho-D-glycerate + ADP (R08572, EC 2.7.1.165). Catalysed by glycerate 2-kinase: DAI18_14600.
Glycerol <=> D-Glyceraldehyde. Glycerol + NADP+ <=> D-Glyceraldehyde + NADPH + H+ (R01041, EC 1.1.1.2). Catalysed by alcohol dehydrogenase (NADP+): DAI18_17495.
